A KEGG organism pathway
Organism: Capnocytophaga sputigena (Prokaryotes > Bacteria > Bacteroidota > Capnocytophaga)
Derived from the reference map by orthology, which does not show that the pathway is active here.
Only part of this genome's gene assignments is listed here.

Reactions
  UDP-glucose => UDP-glucuronate. UDP-glucose + H2O + 2 NAD+ <=> UDP-glucuronate + 2 NADH + 2 H+ (R00286, EC 1.1.1.22). Catalysed by UDPglucose 6-dehydrogenase: CGC55_10375.

This pathway is Ascorbate and aldarate metabolism - Capnocytophaga sputigena.
KEGG pathway cspu00053
Class: Metabolism > Carbohydrate metabolism
